FMN biosynthesis in Kockovaella imperatae

Class: Cofactor biosynthesis. Proteins placed by automatic annotation (unreviewed entries).

Other members. Genes: BD324DRAFT_636677 (A0A1Y1U9D3)
